A KEGG organism pathway
Organism: Billgrantia tianxiuensis (Prokaryotes > Bacteria > other Gammaproteobacteria > Billgrantia)
Genes are placed on KEGG's reference pathway by orthology. The organism may not use every step.
Only part of this genome's gene assignments is listed here.

Reaction sequence 1 (genes listed for only part of it)
(1) Malonyl-[acyl-carrier protein] => Malonyl-[acp] methyl ester. S-Adenosyl-L-methionine + Malonyl-[acyl-carrier protein] <=> S-Adenosyl-L-homocysteine + Malonyl-[acp] methyl ester (R09543, EC 2.1.1.197). Catalysed by malonyl-CoA O-methyltransferase: EKK97_14735.
(2) Malonyl-[acp] methyl ester => 3-Ketoglutaryl-[acp] methyl ester. Malonyl-[acp] methyl ester + Malonyl-[acyl-carrier protein] <=> 3-Ketoglutaryl-[acp] methyl ester + CO2 + Acyl-carrier protein (R10115, EC 2.3.1.179, 2.3.1.41). Catalysed by 3-oxoacyl-[acyl-carrier-protein] synthase I: EKK97_17620, EKK97_20415; 3-oxoacyl-[acyl-carrier-protein] synthase II: fabF (EKK97_08685), fabF (EKK97_09470), EKK97_17635.
(3) 3-Ketoglutaryl-[acp] methyl ester => 3-Hydroxyglutaryl-[acp] methyl ester. 3-Ketoglutaryl-[acp] methyl ester + NADPH + H+ <=> 3-Hydroxyglutaryl-[acp] methyl ester + NADP+ (R10116, EC 1.1.1.100). Catalysed by 3-oxoacyl-[acyl-carrier protein] reductase: EKK97_04725, fabG (EKK97_08675), EKK97_10155, EKK97_12605, EKK97_17170.
(4) 3-Hydroxyglutaryl-[acp] methyl ester => Enoylglutaryl-[acp] methyl ester. 3-Hydroxyglutaryl-[acp] methyl ester <=> Enoylglutaryl-[acp] methyl ester + H2O (R10117, EC 4.2.1.59). Catalysed by 3-hydroxyacyl-[acyl-carrier-protein] dehydratase: fabZ (EKK97_03055).
(5) Enoylglutaryl-[acp] methyl ester => Glutaryl-[acp] methyl ester. Reaction R10118.
(6) Glutaryl-[acp] methyl ester => 3-Ketopimeloyl-[acp] methyl ester. Glutaryl-[acp] methyl ester + Malonyl-[acyl-carrier protein] <=> 3-Ketopimeloyl-[acp] methyl ester + CO2 + Acyl-carrier protein (R10119, EC 2.3.1.179, 2.3.1.41). Catalysed by 3-oxoacyl-[acyl-carrier-protein] synthase I: EKK97_17620, EKK97_20415; 3-oxoacyl-[acyl-carrier-protein] synthase II: fabF, EKK97_17635.
(7) 3-Ketopimeloyl-[acp] methyl ester => 3-Hydroxypimeloyl-[acp] methyl ester. 3-Ketopimeloyl-[acp] methyl ester + NADPH + H+ <=> 3-Hydroxypimeloyl-[acp] methyl ester + NADP+ (R10120, EC 1.1.1.100). Catalysed by 3-oxoacyl-[acyl-carrier protein] reductase: EKK97_04725, fabG, EKK97_10155, EKK97_12605, EKK97_17170.
(8) 3-Hydroxypimeloyl-[acp] methyl ester => Enoylpimeloyl-[acp] methyl ester. 3-Hydroxypimeloyl-[acp] methyl ester <=> Enoylpimeloyl-[acp] methyl ester + H2O (R10121, EC 4.2.1.59). Catalysed by 3-hydroxyacyl-[acyl-carrier-protein] dehydratase: fabZ.
(9) Enoylpimeloyl-[acp] methyl ester => Pimeloyl-[acyl-carrier protein] methyl ester. Reaction R10122.
(10) Pimeloyl-[acyl-carrier protein] methyl ester => Pimeloyl-[acyl-carrier protein]. Pimeloyl-[acyl-carrier protein] methyl ester + H2O <=> Pimeloyl-[acyl-carrier protein] + Methanol (R09725, EC 3.1.1.85). Catalysed by pimeloyl-[acyl-carrier protein] methyl ester esterase: EKK97_14730.

Reaction sequence 2 (genes listed for only part of it)
(1) Pimeloyl-[acyl-carrier protein] => 8-Amino-7-oxononanoate. Pimeloyl-[acyl-carrier protein] + L-Alanine <=> 8-Amino-7-oxononanoate + Acyl-carrier protein + CO2 (R10124, EC 2.3.1.47). Catalysed by 8-amino-7-oxononanoate synthase: bioF (EKK97_14725).
(2) New starting compound: Pimeloyl-CoA => 8-Amino-7-oxononanoate. Pimeloyl-CoA + L-Alanine <=> 8-Amino-7-oxononanoate + CoA + CO2 (R03210, EC 2.3.1.47). Catalysed by 8-amino-7-oxononanoate synthase: bioF.
(3) 8-Amino-7-oxononanoate => 7,8-Diaminononanoate. Reaction R03231.
(4) 7,8-Diaminononanoate => Dethiobiotin. ATP + 7,8-Diaminononanoate + CO2 <=> ADP + Orthophosphate + Dethiobiotin (R03182, EC 6.3.3.3). Catalysed by dethiobiotin synthetase: bioD (EKK97_14740).
(5) Dethiobiotin => Biotin. Dethiobiotin + Sulfur donor + 2 S-Adenosyl-L-methionine + 2 e- + 2 H+ <=> Biotin + 2 L-Methionine + 2 5'-Deoxyadenosine (R01078, EC 2.8.1.6). Catalysed by biotin synthase: bioB (EKK97_14720).

Further reactions
* 8-Amino-7-(carboxyamino)nonanoate => Dethiobiotin. 8-Amino-7-(carboxyamino)nonanoate + ATP <=> Dethiobiotin + ADP + Orthophosphate (R12934, EC 6.3.3.3). Catalysed by dethiobiotin synthetase: bioD.
* Biotin => Biotinyl-5'-AMP. ATP + Biotin <=> Diphosphate + Biotinyl-5'-AMP (R01074, EC 6.3.4.15). Catalysed by BirA family transcriptional regulator, biotin operon repressor / biotin---[acetyl-CoA-carboxylase] ligase: EKK97_20670.
* Biotinyl-5'-AMP => Holo-[carboxylase]. Biotinyl-5'-AMP + Apo-[carboxylase] <=> AMP + Holo-[carboxylase] (R05145, EC 6.3.4.15). Catalysed by BirA family transcriptional regulator, biotin operon repressor / biotin---[acetyl-CoA-carboxylase] ligase: EKK97_20670.

The pathway described above: Biotin metabolism - Billgrantia tianxiuensis
KEGG pathway htx00780
Class: Metabolism > Metabolism of cofactors and vitamins

Biotin (vitamin H or vitamin B7) is the essential cofactor of biotin-dependent carboxylases, such as pyruvate carboxylase and acetyl-CoA carboxylase. Mammals cannot synthesize biotin, while in bacteria, fungi, and plants it is synthesized from pimelate thioester through different pathways. In E. coli and many organisms, pimelate thioester is derived from malonyl-ACP. The pathway starts with the methylation to malonyl-ACP methyl ester, followed by the fatty acid chain elongation cycle to form pimeloyl-ACP methyl ester, which is then demethylated to form pimeloyl-ACP. Pimeloyl-ACP is converted to biotin through the final four steps in the biotin bicyclic ring assembly, which are conserved among biotin-producing organisms. In B. subtilis, biotin is derived from pimeloyl-ACP formed by oxidative cleavage of long-chain acyl-ACPs. Some bacteria synthesize biotin from pimeloyl-CoA derived from pimelate. Biotin is covalently attached to biotin-dependent carboxylase by biotin protein ligase, also known as holocarboxylase synthase in mammals, to form an active holocarboxylase. After degradation of the biotinylated carboxylase into biocytin, it is further degraded by biotinidase to release free biotin, which is recycled in holocarboxylase synthesis. Biotin is catabolized by beta-oxidation of the valeric acid side chain or oxidation of sulfur in the heterocyclic ring.
